A KEGG organism pathway
Organism: Ailuropoda melanoleuca (giant panda) (Eukaryotes > Animals > Mammals > Carnivora)
Genes are placed on KEGG's reference pathway by orthology. The organism may not use every step.

Reaction sequence 1
(1) L-Ornithine <=> L-Glutamate 5-semialdehyde. L-Ornithine + 2-Oxoglutarate <=> L-Glutamate 5-semialdehyde + L-Glutamate (R00667, EC 2.6.1.13). Catalysed by ornithine--oxo-acid transaminase: OAT (100472295).
(2) L-Glutamate 5-semialdehyde <=> (S)-1-Pyrroline-5-carboxylate. L-Glutamate 5-semialdehyde <=> (S)-1-Pyrroline-5-carboxylate + H2O (R03314). Non-enzymatic.
(3) (S)-1-Pyrroline-5-carboxylate <=> L-Proline. L-Proline + NAD+ <=> (S)-1-Pyrroline-5-carboxylate + NADH + H+ (R01248, EC 1.5.1.2). Catalysed by pyrroline-5-carboxylate reductase: PYCR1 (100479042), PYCR3 (100483610), PYCR2 (100479366). Alternatively: L-Proline + NADP+ <=> (S)-1-Pyrroline-5-carboxylate + NADPH + H+ (R01251, EC 1.5.1.2). Catalysed by pyrroline-5-carboxylate reductase: PYCR1, PYCR3, PYCR2.
(4) L-Proline => (S)-1-Pyrroline-5-carboxylate. L-Proline + Quinone <=> (S)-1-Pyrroline-5-carboxylate + Hydroquinone (R01253, EC 1.5.5.2). Catalysed by proline dehydrogenase: PRODH (100470434).

Reaction sequence 2
(1) L-Arginine <=> Guanidinoacetate. L-Arginine + Glycine <=> L-Ornithine + Guanidinoacetate (R00565, EC 2.1.4.1). Catalysed by glycine amidinotransferase: GATM (100468782).
(2) Guanidinoacetate => Creatine. S-Adenosyl-L-methionine + Guanidinoacetate <=> S-Adenosyl-L-homocysteine + Creatine (R01883, EC 2.1.1.2). Catalysed by guanidinoacetate N-methyltransferase: GAMT (100478678).
(3) Creatine => Phosphocreatine. ATP + Creatine <=> ADP + Phosphocreatine (R01881, EC 2.7.3.2). Catalysed by creatine kinase: CKMT1B (100473415), CKM (100480943), CKMT2 (100473352).
(4) Phosphocreatine => Creatinine. Phosphocreatine <=> Creatinine + Orthophosphate (R07420). Non-enzymatic.

Reaction sequence 3
(1) L-Glutamate => L-Glutamyl 5-phosphate. ATP + L-Glutamate <=> ADP + L-Glutamyl 5-phosphate (R00239, EC 2.7.2.11). Catalysed by delta-1-pyrroline-5-carboxylate synthetase: ALDH18A1 (100469705).
(2) L-Glutamyl 5-phosphate => L-Glutamate 5-semialdehyde. L-Glutamate 5-semialdehyde + Orthophosphate + NADP+ <=> L-Glutamyl 5-phosphate + NADPH + H+ (R03313, EC 1.2.1.41). Catalysed by delta-1-pyrroline-5-carboxylate synthetase: ALDH18A1.
(3) L-Glutamate 5-semialdehyde <=> (S)-1-Pyrroline-5-carboxylate. L-Glutamate 5-semialdehyde <=> (S)-1-Pyrroline-5-carboxylate + H2O (R03314). Non-enzymatic.
(4) (S)-1-Pyrroline-5-carboxylate <=> L-Proline. Reaction R01251 (PYCR1, PYCR3, PYCR2), as in step 3 of reaction sequence 1.

Reaction sequence 4
(1) L-Arginine => L-Ornithine. L-Arginine + H2O <=> L-Ornithine + Urea (R00551, EC 3.5.3.1). Catalysed by arginase: ARG1 (100463583), ARG2 (100469441).
(2) L-Ornithine => Putrescine. L-Ornithine <=> Putrescine + CO2 (R00670, EC 4.1.1.17). Catalysed by ornithine decarboxylase: ODC1 (100463572).

Reaction sequence 5 (genes listed for only part of it)
(1) Putrescine => N-Acetylputrescine. Reaction R01156. No gene is listed for this step.
(2) N-Acetylputrescine => N4-Acetylaminobutanal. N-Acetylputrescine + H2O + Oxygen <=> N4-Acetylaminobutanal + Ammonia + Hydrogen peroxide (R04025, EC 1.4.3.4). Catalysed by monoamine oxidase: MAOB (100468604), MAOA (100468852).
(3) N4-Acetylaminobutanal => 4-Acetamidobutanoate. N4-Acetylaminobutanal + NAD+ + H2O <=> 4-Acetamidobutanoate + NADH + H+ (R05050, EC 1.2.1.3). Catalysed by aldehyde dehydrogenase (NAD+): ALDH1B1 (100473421), ALDH2 (100483231), ALDH3A2 (100484362); aldehyde dehydrogenase family 9 member A1: ALDH9A1 (100478544); aldehyde dehydrogenase family 7 member A1: ALDH7A1 (100475712).
(4) 4-Acetamidobutanoate => 4-Aminobutanoate. Reaction R01987. No gene is listed for this step.

Reaction sequence 6
(1) L-Arginine => Agmatine. L-Arginine <=> Agmatine + CO2 (R00566, EC 4.1.1.19). Catalysed by arginine decarboxylase: AZIN2 (100474902).
(2) Agmatine => Putrescine. Agmatine + H2O <=> Putrescine + Urea (R01157, EC 3.5.3.11). Catalysed by agmatinase: AGMAT (100483264).
(3) New starting compound: S-Adenosyl-L-methionine => S-Adenosylmethioninamine. S-Adenosyl-L-methionine + H+ <=> S-Adenosylmethioninamine + CO2 (R00178, EC 4.1.1.50). Catalysed by S-adenosylmethionine decarboxylase: AMD1 (100473058).
(4) S-Adenosylmethioninamine + Putrescine => Spermidine. S-Adenosylmethioninamine + Putrescine <=> 5'-Methylthioadenosine + Spermidine (R01920, EC 2.5.1.16). Catalysed by spermidine synthase: SRM (100470873).

Further reactions
L-Glutamate 5-semialdehyde => L-Glutamate. L-Glutamate 5-semialdehyde + NADP+ + H2O <=> L-Glutamate + NADPH + H+ (R13148, EC 1.2.1.88). Catalysed by 1-pyrroline-5-carboxylate dehydrogenase: ALDH4A1 (100476799).
L-Arginine => N(omega)-Hydroxyarginine. L-Arginine + Oxygen + NADPH + H+ <=> N(omega)-Hydroxyarginine + NADP+ + H2O (R00558, EC 1.14.13.39). Catalysed by nitric-oxide synthase, brain: NOS1 (100468087); nitric-oxide synthase, inducible: NOS2 (100470060); nitric-oxide synthase, endothelial: NOS3 (100483990).
N(omega)-Hydroxyarginine => Nitric oxide. NADPH + 2 N(omega)-Hydroxyarginine + 2 Oxygen + H+ <=> NADP+ + 2 Nitric oxide + 2 L-Citrulline + 2 H2O (R00111, EC 1.14.13.39). Catalysed by nitric-oxide synthase, brain: NOS1; nitric-oxide synthase, inducible: NOS2; nitric-oxide synthase, endothelial: NOS3.
4-Guanidinobutanoate <=> 4-Aminobutanoate. 4-Guanidinobutanoate + H2O <=> 4-Aminobutanoate + Urea (R01990, EC 3.5.3.7). Catalysed by taurocyamine/4-guanidinobutanoate/3-guanidinopropanoate hydrolase: AGMAT.
4-Aminobutanoate => 4-Guanidinobutanoate. L-Arginine + 4-Aminobutanoate <=> L-Ornithine + 4-Guanidinobutanoate (R01989, EC 2.1.4.1). Catalysed by glycine amidinotransferase: GATM.
4-Aminobutanoate <=> Homocarnosine. ATP + L-Histidine + 4-Aminobutanoate <=> ADP + Orthophosphate + Homocarnosine (R01991, EC 6.3.2.11). Catalysed by carnosine synthase: CARNS1 (100470611).
4-Aminobutanoate => Homocarnosine. Homocarnosine + H2O <=> 4-Aminobutanoate + L-Histidine (R01992, EC 3.4.13.18, 3.4.13.20). Catalysed by beta-Ala-His dipeptidase: CNDP1 (100467604); cytosolic nonspecific dipeptidase: CNDP2 (100466673).
Putrescine => 4-Aminobutyraldehyde. Putrescine + Oxygen + H2O <=> 4-Aminobutyraldehyde + Ammonia + Hydrogen peroxide (R01151, EC 1.4.3.22). Catalysed by diamine oxidase: AOC1 (100484243).
4-Aminobutyraldehyde => 4-Aminobutanoate. 4-Aminobutyraldehyde + NADP+ + H2O <=> 4-Aminobutanoate + NADPH + H+ (R01986, EC 1.2.1.3). Catalysed by aldehyde dehydrogenase (NAD+): ALDH1B1, ALDH2, ALDH3A2; aldehyde dehydrogenase family 9 member A1: ALDH9A1; aldehyde dehydrogenase family 7 member A1: ALDH7A1.
4-Aminobutyraldehyde => 4-Aminobutanoate. 4-Aminobutyraldehyde + NAD+ + H2O <=> 4-Aminobutanoate + NADH + H+ (R02549, EC 1.2.1.3). Catalysed by aldehyde dehydrogenase (NAD+): ALDH1B1, ALDH2, ALDH3A2; aldehyde dehydrogenase family 9 member A1: ALDH9A1; aldehyde dehydrogenase family 7 member A1: ALDH7A1.
Putrescine => N-Acetylputrescine. Acetyl-CoA + Putrescine <=> CoA + N-Acetylputrescine (R01154, EC 2.3.1.57). Catalysed by diamine N-acetyltransferase: SAT1 (100467618), SAT2 (100476582).
S-Adenosylmethioninamine + Spermidine => Spermine. S-Adenosylmethioninamine + Spermidine <=> 5'-Methylthioadenosine + Spermine (R02869, EC 2.5.1.22). Catalysed by spermine synthase: SMS (100469558).
L-Glutamate 5-semialdehyde => L-Glutamate. L-Glutamate 5-semialdehyde + NAD+ + H2O <=> L-Glutamate + NADH + H+ (R00245, EC 1.2.1.88). Catalysed by 1-pyrroline-5-carboxylate dehydrogenase: ALDH4A1.
(S)-1-Pyrroline-5-carboxylate => L-Glutamate. (S)-1-Pyrroline-5-carboxylate + NAD+ + 2 H2O <=> L-Glutamate + NADH + H+ (R00707, EC 1.2.1.88). Catalysed by 1-pyrroline-5-carboxylate dehydrogenase: ALDH4A1.
L-Proline => Hydroxyproline. L-Proline + 2-Oxoglutarate + Oxygen <=> Hydroxyproline + Succinate + CO2 (R01252, EC 1.14.11.2). Catalysed by prolyl 4-hydroxylase: P4HA2 (100480972), P4HA1 (100480425), P4HA3 (100479558).
Hydroxyproline => L-1-Pyrroline-3-hydroxy-5-carboxylate. Hydroxyproline + Quinone <=> L-1-Pyrroline-3-hydroxy-5-carboxylate + Hydroquinone (R03295, EC 1.5.5.3). Catalysed by hydroxyproline dehydrogenase: PRODH2 (100474293).
L-1-Pyrroline-3-hydroxy-5-carboxylate => Hydroxyproline. Hydroxyproline + NAD+ <=> L-1-Pyrroline-3-hydroxy-5-carboxylate + NADH + H+ (R03291, EC 1.5.1.2). Catalysed by pyrroline-5-carboxylate reductase: PYCR1, PYCR3, PYCR2.
L-1-Pyrroline-3-hydroxy-5-carboxylate => Hydroxyproline. Hydroxyproline + NADP+ <=> L-1-Pyrroline-3-hydroxy-5-carboxylate + NADPH + H+ (R03293, EC 1.5.1.2). Catalysed by pyrroline-5-carboxylate reductase: PYCR1, PYCR3, PYCR2.
L-4-Hydroxyglutamate semialdehyde => L-erythro-4-Hydroxyglutamate. L-erythro-4-Hydroxyglutamate + NADH + H+ <=> L-4-Hydroxyglutamate semialdehyde + NAD+ + H2O (R05051, EC 1.2.1.88). Catalysed by 1-pyrroline-5-carboxylate dehydrogenase: ALDH4A1.
L-erythro-4-Hydroxyglutamate => (4R)-4-Hydroxy-2-oxoglutarate. L-erythro-4-Hydroxyglutamate + 2-Oxoglutarate <=> (4R)-4-Hydroxy-2-oxoglutarate + L-Glutamate (R05052, EC 2.6.1.1). Catalysed by aspartate aminotransferase, cytoplasmic: GOT1 (100465209); aspartate aminotransferase, mitochondrial: GOT2 (100474677).
L-1-Pyrroline-3-hydroxy-5-carboxylate => L-erythro-4-Hydroxyglutamate. L-1-Pyrroline-3-hydroxy-5-carboxylate + NAD+ + 2 H2O <=> L-erythro-4-Hydroxyglutamate + NADH + H+ (R04444, EC 1.2.1.88). Catalysed by 1-pyrroline-5-carboxylate dehydrogenase: ALDH4A1.
L-1-Pyrroline-3-hydroxy-5-carboxylate => L-erythro-4-Hydroxyglutamate. L-1-Pyrroline-3-hydroxy-5-carboxylate + NADP+ + 2 H2O <=> L-erythro-4-Hydroxyglutamate + NADPH + H+ (R04445, EC 1.2.1.88). Catalysed by 1-pyrroline-5-carboxylate dehydrogenase: ALDH4A1.
D-Proline => 1-Pyrroline-2-carboxylate. D-Proline + Oxygen <=> 1-Pyrroline-2-carboxylate + Hydrogen peroxide (R02894, EC 1.4.3.3). Catalysed by D-amino-acid oxidase: DAO (100477150).
Peptide => L-Proline. Peptide + H2O <=> L-Proline + Peptide (R00135, EC 3.4.11.5). Catalysed by cytosol aminopeptidase: LAP3 (100483418).

Other genes on the map
OTC (100467295): ornithine carbamoyltransferase [K00611; EC 2.1.3.3]
ASS1 (100465731): argininosuccinate synthase 1 [K01940; EC 6.3.4.5]
ASL (100476336): argininosuccinate lyase-like [K01755; EC 4.3.2.1]
GLS2 (100473169): glutaminase 2 (liver, mitochondrial) [K01425; EC 3.5.1.2]
GLS (100473777): glutaminase [K01425; EC 3.5.1.2]
GLUL (100466733): glutamine synthetase-like [K01915; EC 6.3.1.2]
GLUD1 (100476541): glutamate dehydrogenase 1 [K00261; EC 1.4.1.3]
CPS1 (100466842): carbamoyl-phosphate synthase 1, mitochondrial [K01948; EC 6.3.4.16]
ACY1 (100479661): aminoacylase-1-like [K14677; EC 3.5.1.14]

Name of this pathway: Arginine and proline metabolism - Ailuropoda melanoleuca (giant panda)
KEGG pathway aml00330
Class: Metabolism > Amino acid metabolism

Modules complete in this genome
Polyamine biosynthesis, arginine => ornithine => putrescine (M00134)
GABA biosynthesis, eukaryotes, putrescine => GABA (M00135)
Creatine pathway (M00047)
Proline biosynthesis, glutamate => proline (M00015)
Proline degradation, proline => glutamate (M00970)
Proline metabolism (M00972)
